One subsystem of AGORA2 Subdoligranulum sp 4 3 54A2FAA, a genome-scale metabolic model of Subdoligranulum sp 4 3 54A2FAA, version 2.01: 12 reactions.

1. Hydroxybenzoate octaprenyltransferase, EC 2.5.1.39
   4-hydroxybenzoate + all-trans-Octaprenyl diphosphate => 3-Octaprenyl-4-hydroxybenzoate + Diphosphate  (cytosol)

2. Octaprenyl-hydroxybenzoate decarboxylase, EC 4.1.1.-
   3-Octaprenyl-4-hydroxybenzoate + H+ => 2-Octaprenylphenol + CO2  (cytosol)

3. 2-Octaprenylphenol hydroxylase (anaerobic)
   2-Octaprenylphenol + 2 ATP + 3 H2O + NAD+ => 2-Octaprenyl-6-hydroxyphenol + 2 ADP + 3 H+ + NADH + 2 phosphate  (cytosol)

4. 2-octaprenyl-6-hydroxyphenol methylase, EC 2.1.1.222, 2.1.1.64
   2-Octaprenyl-6-hydroxyphenol + S-Adenosyl-L-methionine => 2-Octaprenyl-6-methoxyphenol + S-Adenosyl-L-homocysteine + H+  (cytosol)

5. 2-octaprenyl-6-methoxyphenol hydroxylase (anaerobic), EC 1.14.13.-
   2-Octaprenyl-6-methoxyphenol + 2 ATP + 3 H2O + NAD+ => 2-Octaprenyl-6-methoxy-1,4-benzoquinol + 2 ADP + 3 H+ + NADH + 2 phosphate  (cytosol)

6. 2-Octaprenyl-6-methoxy-benzoquinol methylase, EC 2.1.1.201
   2-Octaprenyl-6-methoxy-1,4-benzoquinol + S-Adenosyl-L-methionine => 2-Octaprenyl-3-methyl-6-methoxy- 1,4-benzoquinol + S-Adenosyl-L-homocysteine + H+  (cytosol)

7. 2-Octaprenyl-3-methyl-6-methoxy-1,4-benzoquinol hydroxylase (anaerobic), EC 1.14.13.-
   2-Octaprenyl-3-methyl-6-methoxy- 1,4-benzoquinol + 2 ATP + 3 H2O + NAD+ => 2-Octaprenyl-3-methyl-5-hydroxy-6-methoxy-1,4-benzoquinol + 2 ADP + 3 H+ + NADH + 2 phosphate  (cytosol)

8. 3-Dimethylubiquinonol 3-methyltransferase, EC 2.1.1.64
   2-Octaprenyl-3-methyl-5-hydroxy-6-methoxy-1,4-benzoquinol + S-Adenosyl-L-methionine => S-Adenosyl-L-homocysteine + H+ + Ubiquinol-8  (cytosol)

9. S-adenosylmethione:2-demthylmenaquinone methyltransferase (menaquinone 7), reversed, EC 2.1.1.163
   S-Adenosyl-L-homocysteine + H+ + Menaquinone 7 => 2-Demethylmenaquinone 7 + S-Adenosyl-L-methionine  (cytosol)

10. 1,4-dihydroxy-2-naphthoate polyprenyltransferase, EC 2.5.1.74
   2-Demethylmenaquinone 7 + CO2 + NADH + Diphosphate => 1,4-Dihydroxy-2-naphthoate + all-trans-Heptaprenyl diphosphate + NAD+  (cytosol)

11. 1,4-dihydroxy-2-naphthoate octaprenyltransferase, EC 2.5.1.74
   1,4-Dihydroxy-2-naphthoate + H+ + all-trans-Octaprenyl diphosphate => 2-Demethylmenaquinol 8 + CO2 + Diphosphate  (cytosol)

12. S-adenosylmethione:2-demthylmenaquinole methyltransferase (menaquinone 8), EC 2.1.1.163
   2-Demethylmenaquinol 8 + S-Adenosyl-L-methionine => S-Adenosyl-L-homocysteine + H+ + Menaquinol 8  (cytosol)

Subsystem: Ubiquinone and other terpenoid-quinone biosynthesis